# Amino acid metabolism > biosynthesis > glutamate family > glutamate-derived amino acids

Organism: Daucus carota
Source: MapMan bin assignment (PLAZA 5.0)

Amino acid metabolism > biosynthesis > glutamate family > glutamate-derived amino acids > ornithine (7):
DCAR_031774 DCAR_009253 DCAR_020609 DCAR_022068 DCAR_021731 DCAR_016283 DCAR_025812

Amino acid metabolism > biosynthesis > glutamate family > glutamate-derived amino acids > arginine (6):
DCAR_026092, DCAR_022470, DCAR_007481, DCAR_014347, DCAR_016522, DCAR_012855

Amino acid metabolism > biosynthesis > glutamate family > glutamate-derived amino acids > gamma-aminobutyrate (GABA) (4):
- DCAR_010207
- DCAR_003413
- DCAR_026838
- DCAR_002639

Amino acid metabolism > biosynthesis > glutamate family > glutamate-derived amino acids > proline (6):
- DCAR_011746
- DCAR_028770
- DCAR_020545
- DCAR_015464
- DCAR_027589
- DCAR_007881

Identifier: 4.1.1.1
Parent bin: Amino acid metabolism > biosynthesis > glutamate family
Child terms with annotated genes: Amino acid metabolism > biosynthesis > glutamate family > glutamate-derived amino acids > ornithine (7); Amino acid metabolism > biosynthesis > glutamate family > glutamate-derived amino acids > arginine (6); Amino acid metabolism > biosynthesis > glutamate family > glutamate-derived amino acids > gamma-aminobutyrate (GABA) (4); Amino acid metabolism > biosynthesis > glutamate family > glutamate-derived amino acids > proline (6)
